Fatty acids biosynthesis in Rhodoferax ferrireducens T118 DSM 15236

Genome GCF_000013605.1 (Betaproteobacteria); 15 of 15 orthologous groups present.

- AccA, Acetyl-CoA carboxylase alpha subunit (COG0825; EC 6.4.1.2): RFER_RS06790 (WP_011463653.1, 325 aa)
  hydrogencarbonate + acetyl-CoA + ATP = malonyl-CoA + ADP + phosphate + H(+)
- AccB, Biotin carboxyl carrier protein (COG0511): RFER_RS00655 (WP_011462462.1, 77 aa), RFER_RS16975 (WP_011465625.1, 147 aa)
- AccC, Biotin carboxylase (COG0439; EC 6.3.4.14): RFER_RS16970 (WP_011465624.1, 449 aa)
  N(6)-biotinyl-L-lysyl-[protein] + hydrogencarbonate + ATP = N(6)-carboxybiotinyl-L-lysyl-[protein] + ADP + phosphate + H(+)
- AccD, Acetyl-CoA carboxylase beta subunit (COG0777; EC 6.4.1.2): RFER_RS09045 (WP_011464083.1, 290 aa), RFER_RS09325 (WP_011464139.1, 295 aa)
  hydrogencarbonate + acetyl-CoA + ATP = malonyl-CoA + ADP + phosphate + H(+)
- FabD, Malonyl CoA-acyl carrier protein transacylase (COG0331; EC 2.3.1.39): RFER_RS08765 (WP_011464028.1, 319 aa), RFER_RS09345 (WP_011464143.1, 307 aa)
  holo-[ACP] + malonyl-CoA = malonyl-[ACP] + CoA
- FabH, 3-oxoacyl-[acyl-carrier-protein] synthase III (COG0332; EC 2.3.1.41;EC 2.3.1.180): RFER_RS08760 (WP_011464027.1, 325 aa), RFER_RS14010 (WP_011465048.1, 372 aa), RFER_RS20150 (WP_011466234.1, 377 aa)
  a fatty acyl-[ACP] + malonyl-[ACP] + H(+) = a 3-oxoacyl-[ACP] + holo-[ACP] + CO2; malonyl-[ACP] + acetyl-CoA + H(+) = 3-oxobutanoyl-[ACP] + CO2 + CoA
- FabG, 3-oxoacyl-[acyl-carrier-protein] reductase (COG1028; EC 1.1.1.100): RFER_RS01365 (WP_011462601.1, 254 aa), RFER_RS02160 (WP_011462758.1, 254 aa), RFER_RS02205 (WP_011462767.1, 284 aa), RFER_RS02365 (WP_011462800.1, 297 aa), RFER_RS04060 (WP_011463136.1, 264 aa), RFER_RS04535 (WP_011463232.1, 254 aa), RFER_RS04985 (WP_011463312.1, 260 aa), RFER_RS06260 (WP_041790280.1, 238 aa), RFER_RS08295 (WP_041790421.1, 261 aa), RFER_RS08770 (WP_011464029.1, 248 aa), RFER_RS10460 (WP_011464362.1, 256 aa), RFER_RS11140 (WP_011464496.1, 252 aa), RFER_RS12595 (WP_041792188.1, 263 aa), RFER_RS12935 (WP_011464845.1, 245 aa), RFER_RS15250 (WP_011465294.1, 260 aa), RFER_RS15835 (WP_011465400.1, 253 aa), RFER_RS15875 (WP_011465408.1, 258 aa), RFER_RS15900 (WP_011465413.1, 248 aa), RFER_RS16175 (WP_011465467.1, 264 aa), RFER_RS16630 (WP_011465557.1, 260 aa), RFER_RS17770 (WP_011465775.1, 294 aa), RFER_RS18160 (WP_011465853.1, 253 aa), RFER_RS20250 (WP_011466254.1, 246 aa), RFER_RS20510 (WP_011466307.1, 249 aa)
  a (3R)-hydroxyacyl-[ACP] + NADP(+) = a 3-oxoacyl-[ACP] + NADPH + H(+)
- FabA, 3-hydroxymyristoyl/3-hydroxydecanoyl-[acyl carrier protein] dehydratase (COG0764; EC 4.2.1.59): RFER_RS10105 (WP_041790528.1, 145 aa), RFER_RS20220 (WP_011466248.1, 100 aa), RFER_RS20290 (WP_011466262.1, 167 aa)
  a (3R)-hydroxyacyl-[ACP] = a (2E)-enoyl-[ACP] + H2O
- FabI, Enoyl-[acyl-carrier-protein] reductase (COG0623; EC 1.3.1.9): RFER_RS10755 (WP_011464419.1, 261 aa)
  a 2,3-saturated acyl-[ACP] + NAD(+) = a (2E)-enoyl-[ACP] + NADH + H(+)
- FabB, 3-oxoacyl-[acyl-carrier-protein] synthase (COG0304; EC 2.3.1.41): RFER_RS08780 (WP_011464031.1, 415 aa), RFER_RS15890 (WP_011465411.1, 432 aa), RFER_RS20165 (WP_011466237.1, 353 aa), RFER_RS20200 (WP_011466244.1, 397 aa), RFER_RS20275 (WP_244095757.1, 404 aa), RFER_RS20285 (WP_011466261.1, 420 aa)
  a fatty acyl-[ACP] + malonyl-[ACP] + H(+) = a 3-oxoacyl-[ACP] + holo-[ACP] + CO2
- PaaJ, Acetyl-CoA acetyltransferase (COG0183; EC 2.3.1.9): RFER_RS01140 (WP_011462556.1, 400 aa), RFER_RS01370 (WP_011462602.1, 416 aa), RFER_RS04995 (WP_011463313.1, 392 aa), RFER_RS05170 (WP_011463345.1, 400 aa), RFER_RS09455 (WP_011464165.1, 395 aa), RFER_RS11480 (WP_011464563.1, 393 aa), RFER_RS12045 (WP_041790636.1, 391 aa), RFER_RS12940 (WP_011464846.1, 392 aa), RFER_RS13105 (WP_011464878.1, 393 aa), RFER_RS13925 (WP_011465031.1, 401 aa), RFER_RS16620 (WP_011465555.1, 388 aa), RFER_RS17815 (WP_011465784.1, 398 aa), RFER_RS19495 (WP_011466101.1, 397 aa), RFER_RS21305 (WP_011466450.1, 413 aa)
  2 acetyl-CoA = acetoacetyl-CoA + CoA
- FadB, 3-hydroxyacyl-CoA dehydrogenase (COG1250; EC 1.1.1.35): RFER_RS01130 (WP_041789989.1, 502 aa), RFER_RS11475 (WP_011464562.1, 282 aa), RFER_RS12050 (WP_011464671.1, 699 aa), RFER_RS13110 (WP_011464879.1, 706 aa), RFER_RS13930 (WP_011465032.1, 719 aa), RFER_RS17820 (WP_011465785.1, 799 aa)
  a (3S)-3-hydroxyacyl-CoA + NAD(+) = a 3-oxoacyl-CoA + NADH + H(+)
- CaiD, Enoyl-CoA hydratase/carnithine racemase (COG1024; EC 4.2.1.17;EC 4.2.1.149): RFER_RS01110 (WP_041789987.1, 552 aa), RFER_RS01125 (WP_011462553.1, 265 aa), RFER_RS01380 (WP_011462604.1, 260 aa), RFER_RS01610 (WP_011462651.1, 324 aa), RFER_RS03020 (WP_011462932.1, 263 aa), RFER_RS04970 (WP_011463309.1, 263 aa), RFER_RS05030 (WP_011463320.1, 276 aa), RFER_RS05040 (WP_011463322.1, 268 aa), RFER_RS05045 (WP_011463323.1, 292 aa), RFER_RS07955 (WP_011463873.1, 259 aa), RFER_RS09550 (WP_011464184.1, 270 aa), RFER_RS09725 (WP_011464218.1, 272 aa), RFER_RS10815 (WP_011464431.1, 380 aa), RFER_RS11520 (WP_041790610.1, 230 aa), RFER_RS12050 (WP_011464671.1, 699 aa), RFER_RS13090 (WP_011464875.1, 268 aa), RFER_RS13110 (WP_011464879.1, 706 aa), RFER_RS13930 (WP_011465032.1, 719 aa), RFER_RS14245 (WP_041790771.1, 274 aa), RFER_RS17725 (WP_011465766.1, 271 aa), RFER_RS17795 (WP_011465780.1, 254 aa), RFER_RS17820 (WP_011465785.1, 799 aa), RFER_RS19460 (WP_011466093.1, 258 aa), RFER_RS20615 (WP_011466328.1, 267 aa), RFER_RS20780 (WP_011466361.1, 565 aa)
  (1) a 4-saturated-(3S)-3-hydroxyacyl-CoA = a (3E)-enoyl-CoA + H2O. (2) a (3S)-3-hydroxyacyl-CoA = a (2E)-enoyl-CoA + H2O; (R)-carnitinyl-CoA = crotonobetainyl-CoA + H2O
- CaiA, Acyl-CoA dehydrogenase (COG1960; EC 1.3.99.-): RFER_RS00315 (WP_011462397.1, 567 aa), RFER_RS01330 (WP_011462594.1, 569 aa), RFER_RS02595 (WP_011462848.1, 562 aa), RFER_RS04965 (WP_011463308.1, 382 aa), RFER_RS05090 (WP_011463332.1, 417 aa), RFER_RS08325 (WP_011463943.1, 371 aa), RFER_RS08330 (WP_011463944.1, 393 aa), RFER_RS09900 (WP_011464252.1, 596 aa), RFER_RS11455 (WP_011464558.1, 593 aa), RFER_RS12040 (WP_011464669.1, 618 aa), RFER_RS13095 (WP_011464876.1, 381 aa), RFER_RS13100 (WP_011464877.1, 402 aa), RFER_RS13920 (WP_011465030.1, 387 aa), RFER_RS14250 (WP_011465095.1, 383 aa), RFER_RS16845 (WP_011465600.1, 416 aa), RFER_RS17765 (WP_041792795.1, 386 aa), RFER_RS17830 (WP_011465787.1, 598 aa), RFER_RS18750 (WP_011465952.1, 424 aa), RFER_RS19490 (WP_011466100.1, 376 aa), RFER_RS19510 (WP_011466104.1, 392 aa), RFER_RS20625 (WP_011466330.1, 398 aa), RFER_RS21125 (WP_011466423.1, 383 aa), RFER_RS21315 (WP_011466452.1, 413 aa), RFER_RS24470 (WP_244095807.1, 37 aa), RFER_RS24475 (WP_244095808.1, 63 aa)
- AcpP, Acyl carrier protein (COG0236): RFER_RS01915 (WP_011462711.1, 83 aa), RFER_RS03475 (WP_011463022.1, 83 aa), RFER_RS08775 (WP_011464030.1, 79 aa), RFER_RS10845 (WP_085998762.1, 956 aa), RFER_RS20180 (WP_011466240.1, 95 aa), RFER_RS24735 (WP_244095758.1, 185 aa)
